Starch biosynthesis in Gossypium aridum

Class: Glycan biosynthesis. Proteins placed by automatic annotation (unreviewed entries).

Member: glucose-1-phosphate adenylyltransferase (EC 2.7.7.27). Genes: Goari_026484 (A0A7J8XCC5), Goari_009204 (A0A7J8XWC5), Goari_003757 (A0A7J8Y1E2), Goari_005591 (A0A7J8YMQ2), Goari_027339 (A0A7J8YR19)
  alpha-D-glucose 1-phosphate + ATP + H(+) = ADP-alpha-D-glucose + diphosphate [RHEA:12120]
Member: starch synthase (EC 2.4.1.21). Genes: Goari_005331 (A0A7J8Y6A6)
  [(1->4)-alpha-D-glucosyl](n) + ADP-alpha-D-glucose = [(1->4)-alpha-D-glucosyl](n+1) + ADP + H(+) [RHEA:18189]
Other members. Genes: Goari_011688 (A0A7J8WY65), Goari_023743 (A0A7J8X3Y4), Goari_026258 (A0A7J8XBI5), Goari_007529 (A0A7J8XR96)
